# Fatty acid biosynthesis - Flavivirga abyssicola
KEGG pathway fay00061
Organism: Flavivirga abyssicola (Prokaryotes > Bacteria > Bacteroidota > Flavivirga)
Derived from the reference map by orthology, which does not show that the pathway is active here.
Class: Metabolism > Lipid metabolism

[Fatty acid biosynthesis, elongation (module M00083, complete in this genome)]
1. Acetyl-[acyl-carrier protein] + Malonyl-[acyl-carrier protein] => Acetoacetyl-[acp]. Acetyl-[acyl-carrier protein] + Malonyl-[acyl-carrier protein] <=> Acetoacetyl-[acp] + CO2 + Acyl-carrier protein (R04355, EC 2.3.1.179, 2.3.1.41). Catalysed by 3-oxoacyl-[acyl-carrier-protein] synthase I: Q4Q34_07995, Q4Q34_08015, Q4Q34_08075; 3-oxoacyl-[acyl-carrier-protein] synthase II: fabF (Q4Q34_08220).
2. Acetoacetyl-[acp] <=> (3R)-3-Hydroxybutanoyl-[acyl-carrier protein]. (3R)-3-Hydroxybutanoyl-[acyl-carrier protein] + NADP+ <=> Acetoacetyl-[acp] + NADPH + H+ (R04533, EC 1.1.1.100). Catalysed by 3-oxoacyl-[acyl-carrier protein] reductase: Q4Q34_02575, fabG (Q4Q34_08080), fabG (Q4Q34_17160).
3. (3R)-3-Hydroxybutanoyl-[acyl-carrier protein] <=> But-2-enoyl-[acyl-carrier protein]. (3R)-3-Hydroxybutanoyl-[acyl-carrier protein] <=> But-2-enoyl-[acyl-carrier protein] + H2O (R04428, EC 4.2.1.59). Catalysed by 3-hydroxyacyl-[acyl-carrier-protein] dehydratase: Q4Q34_07960; UDP-3-O-[3-hydroxymyristoyl] N-acetylglucosamine deacetylase / 3-hydroxyacyl-[acyl-carrier-protein] dehydratase: Q4Q34_17195.
4. But-2-enoyl-[acyl-carrier protein] <=> Butyryl-[acp]. Butyryl-[acp] + NAD+ <=> But-2-enoyl-[acyl-carrier protein] + NADH + H+ (R04429, EC 1.3.1.9). Catalysed by enoyl-[acyl-carrier protein] reductase I: Q4Q34_19495; enoyl-[acyl-carrier protein] reductase II: Q4Q34_19140. Alternatively: Butyryl-[acp] + NADP+ <=> But-2-enoyl-[acyl-carrier protein] + NADPH + H+ (R04430, EC 1.3.1.10). Catalysed by enoyl-[acyl-carrier protein] reductase I: Q4Q34_19495.
5. Butyryl-[acp] + Malonyl-[acyl-carrier protein] => 3-Oxohexanoyl-[acp]. Butyryl-[acp] + Malonyl-[acyl-carrier protein] <=> 3-Oxohexanoyl-[acp] + CO2 + Acyl-carrier protein (R04952, EC 2.3.1.179, 2.3.1.41). Catalysed by 3-oxoacyl-[acyl-carrier-protein] synthase I: Q4Q34_07995, Q4Q34_08015, Q4Q34_08075; 3-oxoacyl-[acyl-carrier-protein] synthase II: fabF.
6. 3-Oxohexanoyl-[acp] <=> (3R)-3-Hydroxyhexanoyl-[acyl-carrier protein]. (3R)-3-Hydroxyhexanoyl-[acyl-carrier protein] + NADP+ <=> 3-Oxohexanoyl-[acp] + NADPH + H+ (R04953, EC 1.1.1.100). Catalysed by 3-oxoacyl-[acyl-carrier protein] reductase: Q4Q34_02575, fabG.
7. (3R)-3-Hydroxyhexanoyl-[acyl-carrier protein] <=> trans-Hex-2-enoyl-[acp]. (3R)-3-Hydroxyhexanoyl-[acyl-carrier protein] <=> trans-Hex-2-enoyl-[acp] + H2O (R04954, EC 4.2.1.59). Catalysed by 3-hydroxyacyl-[acyl-carrier-protein] dehydratase: Q4Q34_07960; UDP-3-O-[3-hydroxymyristoyl] N-acetylglucosamine deacetylase / 3-hydroxyacyl-[acyl-carrier-protein] dehydratase: Q4Q34_17195.
8. trans-Hex-2-enoyl-[acp] <=> Hexanoyl-[acp]. Hexanoyl-[acp] + NAD+ <=> trans-Hex-2-enoyl-[acp] + NADH + H+ (R04955, EC 1.3.1.9). Catalysed by enoyl-[acyl-carrier protein] reductase I: Q4Q34_19495; enoyl-[acyl-carrier protein] reductase II: Q4Q34_19140. Alternatively: Hexanoyl-[acp] + NADP+ <=> trans-Hex-2-enoyl-[acp] + NADPH + H+ (R04956, EC 1.3.1.10). Catalysed by enoyl-[acyl-carrier protein] reductase I: Q4Q34_19495.
9. Hexanoyl-[acp] + Malonyl-[acyl-carrier protein] => 3-Oxooctanoyl-[acp]. Hexanoyl-[acp] + Malonyl-[acyl-carrier protein] <=> 3-Oxooctanoyl-[acp] + CO2 + Acyl-carrier protein (R04957, EC 2.3.1.179, 2.3.1.41). Catalysed by 3-oxoacyl-[acyl-carrier-protein] synthase I: Q4Q34_07995, Q4Q34_08015, Q4Q34_08075; 3-oxoacyl-[acyl-carrier-protein] synthase II: fabF.
10. 3-Oxooctanoyl-[acp] <=> (3R)-3-Hydroxyoctanoyl-[acyl-carrier protein]. (3R)-3-Hydroxyoctanoyl-[acyl-carrier protein] + NADP+ <=> 3-Oxooctanoyl-[acp] + NADPH + H+ (R04536, EC 1.1.1.100). Catalysed by 3-oxoacyl-[acyl-carrier protein] reductase: Q4Q34_02575, fabG.
11. (3R)-3-Hydroxyoctanoyl-[acyl-carrier protein] <=> trans-Oct-2-enoyl-[acp]. (3R)-3-Hydroxyoctanoyl-[acyl-carrier protein] <=> trans-Oct-2-enoyl-[acp] + H2O (R04537, EC 4.2.1.59). Catalysed by 3-hydroxyacyl-[acyl-carrier-protein] dehydratase: Q4Q34_07960; UDP-3-O-[3-hydroxymyristoyl] N-acetylglucosamine deacetylase / 3-hydroxyacyl-[acyl-carrier-protein] dehydratase: Q4Q34_17195.
12. trans-Oct-2-enoyl-[acp] <=> Octanoyl-[acp]. Octanoyl-[acp] + NAD+ <=> trans-Oct-2-enoyl-[acp] + NADH + H+ (R04958, EC 1.3.1.9). Catalysed by enoyl-[acyl-carrier protein] reductase I: Q4Q34_19495; enoyl-[acyl-carrier protein] reductase II: Q4Q34_19140. Alternatively: Octanoyl-[acp] + NADP+ <=> trans-Oct-2-enoyl-[acp] + NADPH + H+ (R04959, EC 1.3.1.10). Catalysed by enoyl-[acyl-carrier protein] reductase I: Q4Q34_19495.
13. Octanoyl-[acp] + Malonyl-[acyl-carrier protein] => 3-Oxodecanoyl-[acp]. Octanoyl-[acp] + Malonyl-[acyl-carrier protein] <=> 3-Oxodecanoyl-[acp] + CO2 + Acyl-carrier protein (R04960, EC 2.3.1.179, 2.3.1.41). Catalysed by 3-oxoacyl-[acyl-carrier-protein] synthase I: Q4Q34_07995, Q4Q34_08015, Q4Q34_08075; 3-oxoacyl-[acyl-carrier-protein] synthase II: fabF.
14. 3-Oxodecanoyl-[acp] <=> (3R)-3-Hydroxydecanoyl-[acyl-carrier protein]. (3R)-3-Hydroxydecanoyl-[acyl-carrier protein] + NADP+ <=> 3-Oxodecanoyl-[acp] + NADPH (R04534, EC 1.1.1.100). Catalysed by 3-oxoacyl-[acyl-carrier protein] reductase: Q4Q34_02575, fabG.
15. (3R)-3-Hydroxydecanoyl-[acyl-carrier protein] <=> trans-Dec-2-enoyl-[acp]. (3R)-3-Hydroxydecanoyl-[acyl-carrier protein] <=> trans-Dec-2-enoyl-[acp] + H2O (R04535, EC 4.2.1.59). Catalysed by 3-hydroxyacyl-[acyl-carrier-protein] dehydratase: Q4Q34_07960; UDP-3-O-[3-hydroxymyristoyl] N-acetylglucosamine deacetylase / 3-hydroxyacyl-[acyl-carrier-protein] dehydratase: Q4Q34_17195.
16. trans-Dec-2-enoyl-[acp] <=> Decanoyl-[acp]. Decanoyl-[acp] + NAD+ <=> trans-Dec-2-enoyl-[acp] + NADH + H+ (R04961, EC 1.3.1.9). Catalysed by enoyl-[acyl-carrier protein] reductase I: Q4Q34_19495; enoyl-[acyl-carrier protein] reductase II: Q4Q34_19140. Alternatively: Decanoyl-[acp] + NADP+ <=> trans-Dec-2-enoyl-[acp] + NADPH + H+ (R04962, EC 1.3.1.10). Catalysed by enoyl-[acyl-carrier protein] reductase I: Q4Q34_19495.
17. Decanoyl-[acp] + Malonyl-[acyl-carrier protein] => 3-Oxododecanoyl-[acp]. Decanoyl-[acp] + Malonyl-[acyl-carrier protein] <=> 3-Oxododecanoyl-[acp] + CO2 + Acyl-carrier protein (R04963, EC 2.3.1.179, 2.3.1.41). Catalysed by 3-oxoacyl-[acyl-carrier-protein] synthase I: Q4Q34_07995, Q4Q34_08015, Q4Q34_08075; 3-oxoacyl-[acyl-carrier-protein] synthase II: fabF.
18. 3-Oxododecanoyl-[acp] <=> (3R)-3-Hydroxydodecanoyl-[acyl-carrier protein]. (3R)-3-Hydroxydodecanoyl-[acyl-carrier protein] + NADP+ <=> 3-Oxododecanoyl-[acp] + NADPH + H+ (R04964, EC 1.1.1.100). Catalysed by 3-oxoacyl-[acyl-carrier protein] reductase: Q4Q34_02575, fabG.
19. (3R)-3-Hydroxydodecanoyl-[acyl-carrier protein] <=> trans-Dodec-2-enoyl-[acp]. (3R)-3-Hydroxydodecanoyl-[acyl-carrier protein] <=> trans-Dodec-2-enoyl-[acp] + H2O (R04965, EC 4.2.1.59). Catalysed by 3-hydroxyacyl-[acyl-carrier-protein] dehydratase: Q4Q34_07960; UDP-3-O-[3-hydroxymyristoyl] N-acetylglucosamine deacetylase / 3-hydroxyacyl-[acyl-carrier-protein] dehydratase: Q4Q34_17195.
20. trans-Dodec-2-enoyl-[acp] <=> Dodecanoyl-[acyl-carrier protein]. Dodecanoyl-[acyl-carrier protein] + NAD+ <=> trans-Dodec-2-enoyl-[acp] + NADH + H+ (R04724, EC 1.3.1.9). Catalysed by enoyl-[acyl-carrier protein] reductase I: Q4Q34_19495; enoyl-[acyl-carrier protein] reductase II: Q4Q34_19140. Alternatively: Dodecanoyl-[acyl-carrier protein] + NADP+ <=> trans-Dodec-2-enoyl-[acp] + NADPH + H+ (R04725, EC 1.3.1.10). Catalysed by enoyl-[acyl-carrier protein] reductase I: Q4Q34_19495.
21. Dodecanoyl-[acyl-carrier protein] + Malonyl-[acyl-carrier protein] => 3-Oxotetradecanoyl-[acp]. Dodecanoyl-[acyl-carrier protein] + Malonyl-[acyl-carrier protein] <=> 3-Oxotetradecanoyl-[acp] + CO2 + Acyl-carrier protein (R04726, EC 2.3.1.179, 2.3.1.41). Catalysed by 3-oxoacyl-[acyl-carrier-protein] synthase I: Q4Q34_07995, Q4Q34_08015, Q4Q34_08075; 3-oxoacyl-[acyl-carrier-protein] synthase II: fabF.
22. 3-Oxotetradecanoyl-[acp] <=> (3R)-3-Hydroxytetradecanoyl-[acyl-carrier protein]. (3R)-3-Hydroxytetradecanoyl-[acyl-carrier protein] + NADP+ <=> 3-Oxotetradecanoyl-[acp] + NADPH + H+ (R04566, EC 1.1.1.100). Catalysed by 3-oxoacyl-[acyl-carrier protein] reductase: Q4Q34_02575, fabG.
23. (3R)-3-Hydroxytetradecanoyl-[acyl-carrier protein] <=> trans-Tetradec-2-enoyl-[acp]. (3R)-3-Hydroxytetradecanoyl-[acyl-carrier protein] <=> trans-Tetradec-2-enoyl-[acp] + H2O (R04568, EC 4.2.1.59). Catalysed by 3-hydroxyacyl-[acyl-carrier-protein] dehydratase: Q4Q34_07960; UDP-3-O-[3-hydroxymyristoyl] N-acetylglucosamine deacetylase / 3-hydroxyacyl-[acyl-carrier-protein] dehydratase: Q4Q34_17195.
24. trans-Tetradec-2-enoyl-[acp] <=> Tetradecanoyl-[acp]. Tetradecanoyl-[acp] + NAD+ <=> trans-Tetradec-2-enoyl-[acp] + NADH + H+ (R04966, EC 1.3.1.9). Catalysed by enoyl-[acyl-carrier protein] reductase I: Q4Q34_19495; enoyl-[acyl-carrier protein] reductase II: Q4Q34_19140. Alternatively: Tetradecanoyl-[acp] + NADP+ <=> trans-Tetradec-2-enoyl-[acp] + NADPH + H+ (R04967, EC 1.3.1.10). Catalysed by enoyl-[acyl-carrier protein] reductase I: Q4Q34_19495.
25. Tetradecanoyl-[acp] + Malonyl-[acyl-carrier protein] => 3-Oxohexadecanoyl-[acp]. Tetradecanoyl-[acp] + Malonyl-[acyl-carrier protein] <=> 3-Oxohexadecanoyl-[acp] + CO2 + Acyl-carrier protein (R04968, EC 2.3.1.179, 2.3.1.41). Catalysed by 3-oxoacyl-[acyl-carrier-protein] synthase I: Q4Q34_07995, Q4Q34_08015, Q4Q34_08075; 3-oxoacyl-[acyl-carrier-protein] synthase II: fabF.
26. 3-Oxohexadecanoyl-[acp] <=> (3R)-3-Hydroxypalmitoyl-[acyl-carrier protein]. (3R)-3-Hydroxypalmitoyl-[acyl-carrier protein] + NADP+ <=> 3-Oxohexadecanoyl-[acp] + NADPH + H+ (R04543, EC 1.1.1.100). Catalysed by 3-oxoacyl-[acyl-carrier protein] reductase: Q4Q34_02575, fabG.
27. (3R)-3-Hydroxypalmitoyl-[acyl-carrier protein] <=> trans-Hexadec-2-enoyl-[acp]. (3R)-3-Hydroxypalmitoyl-[acyl-carrier protein] <=> trans-Hexadec-2-enoyl-[acp] + H2O (R04544, EC 4.2.1.59). Catalysed by 3-hydroxyacyl-[acyl-carrier-protein] dehydratase: Q4Q34_07960; UDP-3-O-[3-hydroxymyristoyl] N-acetylglucosamine deacetylase / 3-hydroxyacyl-[acyl-carrier-protein] dehydratase: Q4Q34_17195.
28. trans-Hexadec-2-enoyl-[acp] <=> Hexadecanoyl-[acp]. Hexadecanoyl-[acp] + NAD+ <=> trans-Hexadec-2-enoyl-[acp] + NADH + H+ (R04969, EC 1.3.1.9). Catalysed by enoyl-[acyl-carrier protein] reductase I: Q4Q34_19495; enoyl-[acyl-carrier protein] reductase II: Q4Q34_19140. Alternatively: Hexadecanoyl-[acp] + NADP+ <=> trans-Hexadec-2-enoyl-[acp] + NADPH + H+ (R04970, EC 1.3.1.10). Catalysed by enoyl-[acyl-carrier protein] reductase I: Q4Q34_19495.

[Fatty acid biosynthesis, initiation (module M00082, complete in this genome)]
1. Acetyl-CoA <=> Malonyl-CoA. ATP + Acetyl-CoA + HCO3- <=> ADP + Orthophosphate + Malonyl-CoA (R00742, EC 6.4.1.2). Catalysed by acetyl-CoA carboxylase, biotin carboxylase subunit: accC (Q4Q34_07870); acetyl-CoA carboxylase carboxyl transferase subunit alpha: Q4Q34_00170; acetyl-CoA carboxylase carboxyl transferase subunit beta: accD (Q4Q34_02890); acetyl-CoA carboxylase biotin carboxyl carrier protein: accB (Q4Q34_07865).
2. Malonyl-CoA => Malonyl-[acyl-carrier protein]. Malonyl-CoA + Acyl-carrier protein <=> CoA + Malonyl-[acyl-carrier protein] (R01626, EC 2.3.1.39). Catalysed by [acyl-carrier-protein] S-malonyltransferase: fabD (Q4Q34_04410).
3. From the substrate of step 1: Acetyl-CoA => Acetyl-[acyl-carrier protein]. Reaction R01624. No gene is listed for this step.
4. Acetyl-[acyl-carrier protein] + Malonyl-[acyl-carrier protein] => Acetoacetyl-[acp]. Reaction R04355 (Q4Q34_07995, Q4Q34_08015, Q4Q34_08075, fabF), as in step 1 of module M00083.
Alternative to steps 3-4: Acetyl-CoA + Malonyl-[acyl-carrier protein] => Acetoacetyl-[acp]. Acetyl-CoA + Malonyl-[acyl-carrier protein] <=> Acetoacetyl-[acp] + CoA + CO2 (R10707, EC 2.3.1.180). Catalysed by 3-oxoacyl-[acyl-carrier-protein] synthase III: Q4Q34_01330, Q4Q34_07860, Q4Q34_08055, Q4Q34_11235.

[Further reactions]
Hexadecanoic acid => Palmitoyl-CoA. ATP + Hexadecanoic acid + CoA <=> AMP + Palmitoyl-CoA + Diphosphate (R01280, EC 6.2.1.3). Catalysed by long-chain-fatty-acid---CoA ligase: Q4Q34_13065.
Acyl-[acyl-carrier protein] + Malonyl-[acyl-carrier protein] => 3-Oxoacyl-[acyl-carrier protein]. Acyl-[acyl-carrier protein] + Malonyl-[acyl-carrier protein] <=> 3-Oxoacyl-[acyl-carrier protein] + CO2 + Acyl-carrier protein (R02768, EC 2.3.1.179, 2.3.1.41). Catalysed by 3-oxoacyl-[acyl-carrier-protein] synthase I: Q4Q34_07995, Q4Q34_08015, Q4Q34_08075; 3-oxoacyl-[acyl-carrier-protein] synthase II: fabF.
3-Oxoacyl-[acyl-carrier protein] <=> (3R)-3-Hydroxyacyl-[acyl-carrier protein]. (3R)-3-Hydroxyacyl-[acyl-carrier protein] + NADP+ <=> 3-Oxoacyl-[acyl-carrier protein] + NADPH + H+ (R02767, EC 1.1.1.100). Catalysed by 3-oxoacyl-[acyl-carrier protein] reductase: Q4Q34_02575, fabG.
(3R)-3-Hydroxyacyl-[acyl-carrier protein] <=> trans-2,3-Dehydroacyl-[acyl-carrier protein]. (3R)-3-Hydroxyacyl-[acyl-carrier protein] <=> trans-2,3-Dehydroacyl-[acyl-carrier protein] + H2O (R10208, EC 4.2.1.59). Catalysed by 3-hydroxyacyl-[acyl-carrier-protein] dehydratase: Q4Q34_07960; UDP-3-O-[3-hydroxymyristoyl] N-acetylglucosamine deacetylase / 3-hydroxyacyl-[acyl-carrier-protein] dehydratase: Q4Q34_17195.
trans-2,3-Dehydroacyl-[acyl-carrier protein] <=> Acyl-[acyl-carrier protein]. Acyl-[acyl-carrier protein] + NAD+ <=> trans-2,3-Dehydroacyl-[acyl-carrier protein] + NADH + H+ (R01403, EC 1.3.1.9). Catalysed by enoyl-[acyl-carrier protein] reductase I: Q4Q34_19495; enoyl-[acyl-carrier protein] reductase II: Q4Q34_19140.
trans-2,3-Dehydroacyl-[acyl-carrier protein] <=> Acyl-[acyl-carrier protein]. Acyl-[acyl-carrier protein] + NADP+ <=> trans-2,3-Dehydroacyl-[acyl-carrier protein] + NADPH + H+ (R01404, EC 1.3.1.10). Catalysed by enoyl-[acyl-carrier protein] reductase I: Q4Q34_19495.
Hexadecanoyl-[acp] + Malonyl-[acyl-carrier protein] => 3-Oxostearoyl-[acp]. Hexadecanoyl-[acp] + Malonyl-[acyl-carrier protein] <=> 3-Oxostearoyl-[acp] + Acyl-carrier protein + CO2 (R07762, EC 2.3.1.179, 2.3.1.41). Catalysed by 3-oxoacyl-[acyl-carrier-protein] synthase I: Q4Q34_07995, Q4Q34_08015, Q4Q34_08075; 3-oxoacyl-[acyl-carrier-protein] synthase II: fabF.
3-Oxostearoyl-[acp] <=> (3R)-3-Hydroxyoctadecanoyl-[acyl-carrier protein]. 3-Oxostearoyl-[acp] + NADPH + H+ <=> (3R)-3-Hydroxyoctadecanoyl-[acyl-carrier protein] + NADP+ (R07763, EC 1.1.1.100). Catalysed by 3-oxoacyl-[acyl-carrier protein] reductase: Q4Q34_02575, fabG.
(3R)-3-Hydroxyoctadecanoyl-[acyl-carrier protein] <=> (2E)-Octadecenoyl-[acp]. (3R)-3-Hydroxyoctadecanoyl-[acyl-carrier protein] <=> (2E)-Octadecenoyl-[acp] + H2O (R07764, EC 2.3.1.-, 4.2.1.-). Catalysed by 3-hydroxyacyl-[acyl-carrier-protein] dehydratase: Q4Q34_07960.
(2E)-Octadecenoyl-[acp] <=> Octadecanoyl-[acyl-carrier protein]. (2E)-Octadecenoyl-[acp] + NADH + H+ <=> Octadecanoyl-[acyl-carrier protein] + NAD+ (R07765, EC 1.3.1.9). Catalysed by enoyl-[acyl-carrier protein] reductase I: Q4Q34_19495; enoyl-[acyl-carrier protein] reductase II: Q4Q34_19140.
Octadecanoyl-[acyl-carrier protein] => Oleoyl-[acyl-carrier protein]. Octadecanoyl-[acyl-carrier protein] + 2 Reduced ferredoxin + Oxygen + 2 H+ <=> Oleoyl-[acyl-carrier protein] + 2 Oxidized ferredoxin + 2 H2O (R03370, EC 1.14.19.2). Catalysed by acyl-[acyl-carrier protein] desaturase: Q4Q34_06515.
Hexadecanoyl-[acp] => Hexadecenoyl-[acyl-carrier protein]. Hexadecanoyl-[acp] + 2 Reduced ferredoxin + Oxygen + 2 H+ <=> Hexadecenoyl-[acyl-carrier protein] + 2 Oxidized ferredoxin + 2 H2O (R08161, EC 1.14.19.2). Catalysed by acyl-[acyl-carrier protein] desaturase: Q4Q34_06515.
Long-chain fatty acid => Long-chain acyl-CoA. ATP + Long-chain fatty acid + CoA <=> AMP + Diphosphate + Long-chain acyl-CoA (R00390, EC 6.2.1.3). Catalysed by long-chain-fatty-acid---CoA ligase: Q4Q34_13065.

[Other genes on the map]
Q4Q34_08000: phosphopantetheine-binding protein [K02078]
Q4Q34_08070: acyl carrier protein [K02078]
Q4Q34_08215: acyl carrier protein [K02078]
Q4Q34_17400: acyl carrier protein [K02078]
Q4Q34_17490: acyl carrier protein [K02078]

[Modules complete in this genome]
beta-Oxidation, acyl-CoA synthesis (M00086)
Fatty acid biosynthesis, initiation (M00082)
Fatty acid biosynthesis, elongation (M00083)
